Pathway: Bacterial chemotaxis - Caldimonas brevitalea
KEGG pathway pbh02030
Organism: Caldimonas brevitalea (Prokaryotes > Bacteria > Betaproteobacteria > Caldimonas)
Genes are placed on KEGG's reference pathway by orthology. The organism may not use every step.
Class: Cellular Processes > Cell motility

Interactions and regulation (reference wiring, genes placed by orthology):
* cheA activates cheY and cheB/cheBR/AAW51_3158 [cheB] by phosphorylation.
* cheB/cheBR/AAW51_3158 [cheB] activates and inhibits mcp group (mcp, tsr, AAW51_0743 [mcp], AAW51_3333 [mcp], AAW51_3496 [mcp], AAW51_3866 [mcp], AAW51_4233 [mcp], AAW51_5327 [mcp], AAW51_5349 [mcp]) and aer by demethylation.
* aer activates the complex of cheW + cheA.
* mcp group activates the complex of cheW + cheA.
* cheY acts indirectly on the complex of fliNY + fliM + fliG.
* The complex of fliNY + fliM + fliG acts indirectly on the complex of motA + motB.
* cheD activates mcp group and aer.
* cheR/cheBR activates and inhibits mcp group and aer by methylation.
* cheZ inhibits cheY by dephosphorylation.
* fliNY inhibits cheY by dephosphorylation.
* Maltose activates malE.
* D-Ribose activates rbsB.

Genes:
* mcp (AAW51_0274): chemotaxis protein [K03406]
* AAW51_0743: methyl-accepting chemotaxis protein [K03406]
* mcp (AAW51_0977): methyl-accepting chemotaxis protein [K03406]
* mcp (AAW51_0981): chemotaxis protein [K03406]
* mcp (AAW51_0983): methyl-accepting chemotaxis protein [K03406]
* mcp (AAW51_1516): methyl-accepting chemotaxis protein [K03406]
* mcp (AAW51_1542): chemotaxis protein [K03406]
* mcp (AAW51_1676): methyl-accepting chemotaxis protein [K03406]
* mcp (AAW51_1908): methyl-accepting chemotaxis protein [K03406]
* tsr (AAW51_2002): chemotaxis protein [K03406]
* AAW51_3333: methyl-accepting chemotaxis protein I serine chemoreceptor protein [K03406]
* mcp (AAW51_3375): methyl-accepting chemotaxis protein [K03406]
* AAW51_3496: methyl-accepting chemotaxis protein I serine chemoreceptor protein [K03406]
* AAW51_3866: methyl-accepting chemotaxis protein I serine chemoreceptor protein [K03406]
* mcp (AAW51_3883): methyl-accepting chemotaxis protein [K03406]
* mcp (AAW51_4163): methyl-accepting chemotaxis protein [K03406]
* AAW51_4233: methyl-accepting chemotaxis protein I serine chemoreceptor protein [K03406]
* mcp (AAW51_4341): methyl-accepting chemotaxis protein [K03406]
* mcp (AAW51_4343): methyl-accepting chemotaxis protein [K03406]
* mcp (AAW51_4345): methyl-accepting chemotaxis protein [K03406]
* mcp (AAW51_4346): methyl-accepting chemotaxis protein [K03406]
* mcp (AAW51_4348): chemotaxis protein [K03406]
* AAW51_5327: methyl-accepting chemotaxis protein I serine chemoreceptor protein [K03406]
* AAW51_5349: methyl-accepting chemotaxis protein [K03406]
* aer (AAW51_4164): chemotaxis protein [K03776]
* malE (AAW51_3018): sugar ABC transporter substrate-binding protein [K10108]
* rbsB (AAW51_1313): LacI family transcriptional regulator [K10439]
* cheA (AAW51_0411): chemotaxis protein CheA [K03407; EC 2.7.13.3]
* cheA (AAW51_0980): chemotaxis protein CheA [K03407; EC 2.7.13.3]
* cheA (AAW51_4339): chemotaxis protein [K03407; EC 2.7.13.3]
* cheW (AAW51_0982): chemotaxis protein CheW [K03408]
* cheW (AAW51_4340): chemotaxis protein CheW [K03408]
* cheW (AAW51_4342): chemotaxis protein CheW [K03408]
* cheW (AAW51_4344): chemotaxis protein CheW [K03408]
* cheW (AAW51_4347): chemotaxis protein CheW [K03408]
* cheY (AAW51_0978): chemotaxis protein CheY [K03413]
* cheY (AAW51_4296): chemotaxis protein CheY [K03413]
* cheY (AAW51_4338): Fis family transcriptional regulator [K03413]
* cheZ (AAW51_4295): chemotaxis protein CheZ [K03414]
* cheB (AAW51_0986): chemotaxis protein CheY [K03412; EC 3.1.1.61, 3.5.1.44]
* AAW51_3158: chemotaxis response regulator protein-glutamate methylesterase CheB [K03412; EC 3.1.1.61, 3.5.1.44]
* cheB (AAW51_3557): two-component system, chemotaxis family, response regulator CheB [K03412; EC 3.1.1.61, 3.5.1.44]
* cheB (AAW51_4352): chemotaxis protein [K03412; EC 3.1.1.61, 3.5.1.44]
* cheBR (AAW51_0471): two-component system, chemotaxis family, CheB/CheR fusion protein [K13924; EC 2.1.1.80, 3.1.1.61]
* cheBR (AAW51_1020): chemotaxis protein [K13924; EC 2.1.1.80, 3.1.1.61]
* cheD (AAW51_0985): chemotaxis protein CheD [K03411; EC 3.5.1.44]
* cheD (AAW51_4351): chemotaxis protein CheD [K03411; EC 3.5.1.44]
* cheR (AAW51_0984): SAM-dependent methyltransferase [K00575; EC 2.1.1.80]
* cheR (AAW51_3157): chemotaxis protein CheR [K00575; EC 2.1.1.80]
* cheR (AAW51_4244): chemotaxis protein methyltransferase CheR [K00575; EC 2.1.1.80]
* cheR (AAW51_4350): chemotaxis protein CheR [K00575; EC 2.1.1.80]
* fliG (AAW51_3678): flagellar motor switch protein G [K02410]
* fliG (AAW51_4321): flagellar motor switch protein G [K02410]
* fliM (AAW51_3681): flagellar motor switch protein FliM [K02416]
* fliM (AAW51_4327): flagellar motor switch protein FliM [K02416]
* fliNY (AAW51_3682): flagellar motor switch protein FliN [K02417]
* fliNY (AAW51_4328): flagellar motor switch protein FliN [K02417]
* motA (AAW51_3668): chemotaxis protein [K02556]
* motA (AAW51_4298): flagellar motor protein MotA [K02556]
* motB (AAW51_3667): histidine kinase [K02557]
* motB (AAW51_4297): flagellar motor protein MotB [K02557]
